# Nicotinate and nicotinamide metabolism - Listeria welshimeri
KEGG pathway lwe00760
Organism: Listeria welshimeri (Prokaryotes > Bacteria > Bacilli > Listeria)
Genes are placed on KEGG's reference pathway by orthology. The organism may not use every step.
Class: Metabolism > Metabolism of cofactors and vitamins

Reactions:
Nicotinate D-ribonucleotide <=> Deamino-NAD+. ATP + Nicotinate D-ribonucleotide <=> Diphosphate + Deamino-NAD+ (R03005, EC 2.7.7.18). Catalysed by nicotinate-nucleotide adenylyltransferase: nadD (lwe1501).
Deamino-NAD+ => NAD+. ATP + Deamino-NAD+ + Ammonia <=> AMP + Diphosphate + NAD+ (R00189, EC 6.3.1.5). Catalysed by NAD+ synthase: lwe1068.
Succinate semialdehyde => Succinate. Succinate semialdehyde + NAD+ + H2O <=> Succinate + NADH + H+ (R00713, EC 1.2.1.16). Catalysed by succinate-semialdehyde dehydrogenase / glutarate-semialdehyde dehydrogenase: gabD (lwe0897).
Succinate semialdehyde => Succinate. Succinate semialdehyde + NADP+ + H2O <=> Succinate + NADPH + H+ (R00714, EC 1.2.1.16, 1.2.1.79). Catalysed by succinate-semialdehyde dehydrogenase / glutarate-semialdehyde dehydrogenase: gabD.
Nicotinate D-ribonucleotide <=> Nicotinate. Nicotinate D-ribonucleotide + Diphosphate + ADP + Orthophosphate <=> Nicotinate + 5-Phospho-alpha-D-ribose 1-diphosphate + ATP + H2O + H+ (R01724, EC 6.3.4.21). Catalysed by nicotinate phosphoribosyltransferase: pncB (lwe1067).
Nicotinate D-ribonucleotide => Nicotinate D-ribonucleoside. Nicotinate D-ribonucleotide + H2O <=> Nicotinate D-ribonucleoside + Orthophosphate (R03346, EC 3.1.3.5). Catalysed by 5'-nucleotidase: lwe0283, lwe0112.
Nicotinate D-ribonucleoside <=> Nicotinate. Nicotinate D-ribonucleoside + Orthophosphate <=> Nicotinate + alpha-D-Ribose 1-phosphate + H+ (R02295, EC 2.4.2.1). Catalysed by purine-nucleoside phosphorylase: lwe1979; purine-nucleoside phosphorylase: deoD (lwe1875).
Nicotinamide => Nicotinate. Nicotinamide + H2O <=> Nicotinate + Ammonia (R01268, EC 3.5.1.19). Catalysed by nicotinamidase/pyrazinamidase: lwe2522.
Nicotinamide D-ribonucleotide <=> NAD+. ATP + Nicotinamide D-ribonucleotide <=> Diphosphate + NAD+ (R00137, EC 2.7.7.18). Catalysed by nicotinate-nucleotide adenylyltransferase: nadD.
NAD+ => NADP+. ATP + NAD+ <=> ADP + NADP+ (R00104, EC 2.7.1.23). Catalysed by NAD+ kinase: lwe0950, lwe1599.
NAD+ => Nicotinamide. NAD+ + Histone N6-acetyl-L-lysine + H2O <=> Nicotinamide + Histone-L-lysine + O-Acetyl-ADP-ribose + H+ (R10633, EC 2.3.1.286). Catalysed by NAD-dependent protein deacetylase/lipoamidase: lwe2687.
NAD+ => Nicotinamide. NAD+ + Protein N6-acetyl-L-lysine + H2O <=> Nicotinamide + Protein lysine + O-Acetyl-ADP-ribose + H+ (R10634, EC 2.3.1.286). Catalysed by NAD-dependent protein deacetylase/lipoamidase: lwe2687.
Nicotinamide D-ribonucleotide => Nicotinamide-beta-riboside. Nicotinamide D-ribonucleotide + H2O <=> Nicotinamide-beta-riboside + Orthophosphate (R02323, EC 3.1.3.5). Catalysed by 5'-nucleotidase: lwe0283, lwe0112.
Nicotinamide-beta-riboside <=> Nicotinamide. Nicotinamide-beta-riboside + Orthophosphate <=> Nicotinamide + alpha-D-Ribose 1-phosphate (R02294, EC 2.4.2.1). Catalysed by purine-nucleoside phosphorylase: lwe1979; purine-nucleoside phosphorylase: deoD.
